Homologous recombination - Massilia endophytica
KEGG pathway meny03440
Organism: Massilia endophytica (Prokaryotes > Bacteria > Betaproteobacteria > Massilia)
Genes are placed on KEGG's reference pathway by orthology. The organism may not use every step.
Class: Genetic Information Processing > Replication and repair

Homologous recombination (HR) is essential for the accurate repair of DNA double-strand breaks (DSBs), potentially lethal lesions. HR takes place in the late S-G2 phase of the cell cycle and involves the generation of a single-stranded region of DNA, followed by strand invasion, formation of a Holliday junction, DNA synthesis using the intact strand as a template, branch migration and resolution. It is investigated that RecA/Rad51 family proteins play a central role. The breast cancer susceptibility protein Brca2 and the RecQ helicase BLM (Bloom syndrome mutated) are tumor suppressors that maintain genome integrity, at least in part, through HR.

Genes:
recJ (LSQ66_08135): single-stranded-DNA-specific exonuclease RecJ [K07462; EC 3.1.-.-]
ssb (LSQ66_22945): single-stranded DNA-binding protein [K03111]
recO (LSQ66_12270): DNA repair protein RecO [K03584]
recR (LSQ66_04880): recombination mediator RecR [K06187]
recA (LSQ66_18915): recombinase RecA [K03553]
polA (LSQ66_01100): DNA polymerase I [K02335; EC 2.7.7.7]
ruvA (LSQ66_00960): Holliday junction branch migration protein RuvA [K03550]
ruvB (LSQ66_00970): Holliday junction branch migration DNA helicase RuvB [K03551; EC 5.6.2.4]
ruvC (LSQ66_00955): crossover junction endodeoxyribonuclease RuvC [K01159; EC 3.1.21.10]
recG (LSQ66_19985): ATP-dependent DNA helicase RecG [K03655; EC 5.6.2.4]
recB (LSQ66_11205): exodeoxyribonuclease V subunit beta [K03582; EC 3.1.11.5]
recC (LSQ66_11210): exodeoxyribonuclease V subunit gamma [K03583; EC 3.1.11.5]
recD (LSQ66_11200): exodeoxyribonuclease V subunit alpha [K03581; EC 3.1.11.5]
dnaE (LSQ66_16970): DNA polymerase III subunit alpha [K02337; EC 2.7.7.7]
dnaN (LSQ66_23230): DNA polymerase III subunit beta [K02338; EC 2.7.7.7]
dnaX (LSQ66_04870): DNA polymerase III subunit gamma/tau [K02343; EC 2.7.7.7]
holA (LSQ66_19485): DNA polymerase III subunit delta [K02340; EC 2.7.7.7]
LSQ66_09200: DNA polymerase III subunit delta' [K02341; EC 2.7.7.7]
dnaQ (LSQ66_08440): DNA polymerase III subunit epsilon [K02342; EC 2.7.7.7]
LSQ66_08520: 3'-5' exonuclease [K02342; EC 2.7.7.7]
LSQ66_16305: DNA polymerase III subunit chi [K02339; EC 2.7.7.7]
LSQ66_22750: primosomal protein N' [K04066; EC 5.6.2.4]
priB (LSQ66_14580): primosomal replication protein N [K02686]
